# Chromatin organisation > histone chaperone activities > FACT histone chaperone complex

Organism: Pisum sativum
Source: MapMan bin assignment (PLAZA 5.0)

Chromatin organisation > histone chaperone activities > FACT histone chaperone complex > component SPT16 (2):
- Psat3g019760
- Psat5g142680

Chromatin organisation > histone chaperone activities > FACT histone chaperone complex > component SSRP (3):
- Psat3g002600
- Psat6g008440
- Psat2g033240

Identifier: 12.2.2
Parent bin: Chromatin organisation > histone chaperone activities
Child terms with annotated genes: Chromatin organisation > histone chaperone activities > FACT histone chaperone complex > component SPT16 (2); Chromatin organisation > histone chaperone activities > FACT histone chaperone complex > component SSRP (3)
